Organism: Sphingomonas turrisvirgatae. Proteins placed by automatic annotation (unreviewed entries).

Sub-pathway: (R)-pantoate from 3-methyl-2-oxobutanoate
Step 2 of 2: 2-dehydropantoate 2-reductase (EC 1.1.1.169). Genes: BFL28_07915 (A0A1E3LQG8)
  (R)-pantoate + NADP(+) = 2-dehydropantoate + NADPH + H(+) [RHEA:16233]

Sub-pathway: (R)-pantothenate from (R)-pantoate and beta-alanine
Step 1 of 1: pantoate--beta-alanine ligase (AMP-forming) (EC 6.3.2.1). Genes: panC (BFL28_09190, A0A1E3M372)
  (R)-pantoate + beta-alanine + ATP = (R)-pantothenate + AMP + diphosphate + H(+) [RHEA:10912]

Pathway: (R)-pantothenate biosynthesis (cofactor biosynthesis) in Sphingomonas turrisvirgatae.
